MapMan bin: Solute transport > carrier-mediated transport > APC superfamily > borate transporter (BOR)
Species: Oropetium thomaeum
Database: MapMan bin assignment (PLAZA 5.0)
Identifier: 24.2.3.6
Parent bin: Solute transport > carrier-mediated transport > APC superfamily

Genes assigned to this bin (3):
- Ot_Chr10_g21843
- Ot_Chr5_gn36334
- Ot_Chr3_g07272
